Organism: Burkholderia plantarii. Proteins placed by automatic annotation (unreviewed entries).

Sub-pathway: 2-dehydro-3-deoxy-D-gluconate from pectin
Step 4 of 5: 5-dehydro-4-deoxy-D-glucuronate isomerase (EC 5.3.1.17). Genes: kduI (BGL_1c25490, A0A0B6RUG8)
  5-dehydro-4-deoxy-D-glucuronate = 3-deoxy-D-glycero-2,5-hexodiulosonate [RHEA:23896]

Pathway: pectin degradation (glycan metabolism) in Burkholderia plantarii.
